A KEGG organism pathway
Organism: Metapseudomonas otitidis (Prokaryotes > Bacteria > other Gammaproteobacteria > Metapseudomonas)
Projected from a reference pathway through KEGG orthologs, so not all of it need apply to this organism.

[Genes]
* mraY (PtoMrB4_12430): phospho-N-acetylmuramoyl-pentapeptide-transferase [K01000; EC 2.7.8.13]
* alr_1 (PtoMrB4_01770): alanine racemase [K01775; EC 5.1.1.1]
* alr_2 (PtoMrB4_50510): alanine racemase, biosynthetic [K01775; EC 5.1.1.1]
* ddlB (PtoMrB4_12480): D-alanine--D-alanine ligase B [K01921; EC 6.3.2.4]
* murF (PtoMrB4_12420): UDP-N-acetylmuramoyl-tripeptide--D-alanyl-D-alanine ligase [K01929; EC 6.3.2.10]
* murG (PtoMrB4_12460): UDP-N-acetylglucosamine--N-acetylmuramyl-(pentapeptide) pyrophosphoryl-undecaprenol N-acetylglucosamine transferase [K02563; EC 2.4.1.227]

The pathway described above: Vancomycin resistance - Metapseudomonas otitidis
KEGG pathway poj01502
Class: Human Diseases > Drug resistance: antimicrobial
